Organism: Nakamurella flava. Proteins placed by automatic annotation (unreviewed entries).

Member: glycine hydroxymethyltransferase (EC 2.1.2.1). Genes: glyA (FDO65_18710, A0A4U6QAA2), glyA (FDO65_12090, A0A4U6QDN9)
  (6R)-5,10-methylene-5,6,7,8-tetrahydrofolate + glycine + H2O = (6S)-5,6,7,8-tetrahydrofolate + L-serine [RHEA:15481]
Member: methylenetetrahydrofolate reductase (NADH) (EC 1.5.1.54); methylenetetrahydrofolate reductase [NAD(P)H] (EC 1.5.1.20). Genes: FDO65_20750 (A0A4U6Q941), metF (FDO65_01885, A0A4U6QJ93), FDO65_18715 (A0A4V6CRC2)
  (6S)-5-methyl-5,6,7,8-tetrahydrofolate + NAD(+) = (6R)-5,10-methylene-5,6,7,8-tetrahydrofolate + NADH + H(+) [RHEA:19821]
Member: methenyltetrahydrofolate cyclohydrolase (EC 3.5.4.9); methylenetetrahydrofolate dehydrogenase (NADP(+)) (EC 1.5.1.5). Genes: folD (FDO65_20740, A0A4U6Q926), folD (FDO65_18675, A0A4U6QAC8), folD (FDO65_14900, A0A4U6QFN4)
  (6R)-5,10-methenyltetrahydrofolate + H2O = (6R)-10-formyltetrahydrofolate + H(+) [RHEA:23700]
  (6R)-5,10-methylene-5,6,7,8-tetrahydrofolate + NADP(+) = (6R)-5,10-methenyltetrahydrofolate + NADPH [RHEA:22812]

Pathway: tetrahydrofolate interconversion (one-carbon metabolism) in Nakamurella flava.
